# Vesicle trafficking > Golgi-ER retrograde trafficking > protein cargo receptor activities

Organism: Salvia bowleyana
Source: MapMan bin assignment (PLAZA 5.0)

Vesicle trafficking > Golgi-ER retrograde trafficking > protein cargo receptor activities > cargo receptor (ERV-A) (3):
SalBow7G4657, SalBow5G4751, SalBow2G0196

Vesicle trafficking > Golgi-ER retrograde trafficking > protein cargo receptor activities > K/HDEL-signature cargo receptor (ERD2) (4):
SalBow3G0245 SalBow8G2677 SalBow8G2724 SalBow8G2860

Vesicle trafficking > Golgi-ER retrograde trafficking > protein cargo receptor activities > membrane protein cargo receptor (RER1) (7):
- SalBow5G5257
- SalBow5G0301
- SalBow6G4462
- SalBow6G1928
- SalBow6G3829
- SalBow6G5287
- SalBow6G1981

Identifier: 22.2.2
Parent bin: Vesicle trafficking > Golgi-ER retrograde trafficking
Child terms with annotated genes: Vesicle trafficking > Golgi-ER retrograde trafficking > protein cargo receptor activities > cargo receptor (ERV-A) (3); Vesicle trafficking > Golgi-ER retrograde trafficking > protein cargo receptor activities > K/HDEL-signature cargo receptor (ERD2) (4); Vesicle trafficking > Golgi-ER retrograde trafficking > protein cargo receptor activities > membrane protein cargo receptor (RER1) (7)
